Pathway: Peptidoglycan biosynthesis - Roseburia hominis
KEGG pathway rho00550
Organism: Roseburia hominis (Prokaryotes > Bacteria > Clostridia > Roseburia)
Projected from a reference pathway through KEGG orthologs, so not all of it need apply to this organism.
Class: Metabolism > Glycan biosynthesis and metabolism

[Reactions]
  UDP-N-acetyl-alpha-D-glucosamine => UDP-N-acetyl-3-(1-carboxyvinyl)-D-glucosamine. Phosphoenolpyruvate + UDP-N-acetyl-alpha-D-glucosamine <=> UDP-N-acetyl-3-(1-carboxyvinyl)-D-glucosamine + Orthophosphate (R00660, EC 2.5.1.7). Catalysed by UDP-N-acetylglucosamine 1-carboxyvinyltransferase: RHOM_02245.
  UDP-N-acetyl-3-(1-carboxyvinyl)-D-glucosamine => UDP-N-acetylmuramate. UDP-N-acetylmuramate + NAD+ <=> UDP-N-acetyl-3-(1-carboxyvinyl)-D-glucosamine + NADH + H+ (R03191, EC 1.3.1.98). Catalysed by UDP-N-acetylmuramate dehydrogenase: RHOM_02485.
  UDP-N-acetylmuramate => UDP-N-acetylmuramoyl-L-alanine. ATP + UDP-N-acetylmuramate + L-Alanine <=> ADP + Orthophosphate + UDP-N-acetylmuramoyl-L-alanine (R03193, EC 6.3.2.8). Catalysed by UDP-N-acetylmuramate--alanine ligase: RHOM_13165.
  UDP-N-acetylmuramoyl-L-alanine => UDP-N-acetylmuramoyl-L-alanyl-D-glutamate. ATP + UDP-N-acetylmuramoyl-L-alanine + D-Glutamate <=> ADP + Orthophosphate + UDP-N-acetylmuramoyl-L-alanyl-D-glutamate (R02783, EC 6.3.2.9). Catalysed by UDP-N-acetylmuramoylalanine--D-glutamate ligase: RHOM_09190.
  UDP-N-acetylmuramoyl-L-alanyl-gamma-D-glutamyl-L-lysine + D-Alanyl-D-alanine => UDPMurNAc(oyl-L-Ala-D-gamma-Glu-L-Lys-D-Ala-D-Ala). ATP + UDP-N-acetylmuramoyl-L-alanyl-gamma-D-glutamyl-L-lysine + D-Alanyl-D-alanine <=> ADP + Orthophosphate + UDPMurNAc(oyl-L-Ala-D-gamma-Glu-L-Lys-D-Ala-D-Ala) (R04573, EC 6.3.2.10). Catalysed by UDP-N-acetylmuramoyl-tripeptide--D-alanyl-D-alanine ligase: RHOM_02230.
  UDPMurNAc(oyl-L-Ala-D-gamma-Glu-L-Lys-D-Ala-D-Ala) + di-trans,poly-cis-Undecaprenyl phosphate => MurAc(oyl-L-Ala-D-gamma-Glu-L-Lys-D-Ala-D-Ala)-diphospho-undecaprenol. UDPMurNAc(oyl-L-Ala-D-gamma-Glu-L-Lys-D-Ala-D-Ala) + di-trans,poly-cis-Undecaprenyl phosphate <=> UMP + MurAc(oyl-L-Ala-D-gamma-Glu-L-Lys-D-Ala-D-Ala)-diphospho-undecaprenol (R05629, EC 2.7.8.13). Catalysed by phospho-N-acetylmuramoyl-pentapeptide-transferase: mraY (RHOM_09195).
  MurAc(oyl-L-Ala-D-gamma-Glu-L-Lys-D-Ala-D-Ala)-diphospho-undecaprenol => Undecaprenyl-diphospho-N-acetylmuramoyl-(N-acetylglucosamine)-L-alanyl-gamma-D-glutamyl-L-lysyl-D-alanyl-D-alanine. MurAc(oyl-L-Ala-D-gamma-Glu-L-Lys-D-Ala-D-Ala)-diphospho-undecaprenol + UDP-N-acetyl-alpha-D-glucosamine <=> Undecaprenyl-diphospho-N-acetylmuramoyl-(N-acetylglucosamine)-L-alanyl-gamma-D-glutamyl-L-lysyl-D-alanyl-D-alanine + UDP (R05662, EC 2.4.1.227). Catalysed by UDP-N-acetylglucosamine--N-acetylmuramyl-(pentapeptide) pyrophosphoryl-undecaprenol N-acetylglucosamine transferase: RHOM_15725.
  UDP-N-acetylmuramoyl-L-alanyl-D-glutamate => UDP-N-acetylmuramoyl-L-alanyl-gamma-D-glutamyl-meso-2,6-diaminopimelate. ATP + UDP-N-acetylmuramoyl-L-alanyl-D-glutamate + meso-2,6-Diaminoheptanedioate <=> ADP + Orthophosphate + UDP-N-acetylmuramoyl-L-alanyl-gamma-D-glutamyl-meso-2,6-diaminopimelate (R02788, EC 6.3.2.13). Catalysed by UDP-N-acetylmuramoyl-L-alanyl-D-glutamate--2,6-diaminopimelate ligase: RHOM_11100, RHOM_10030.
  UDP-N-acetylmuramoyl-L-alanyl-gamma-D-glutamyl-meso-2,6-diaminopimelate + D-Alanyl-D-alanine => UDP-N-acetylmuramoyl-L-alanyl-D-glutamyl-6-carboxy-L-lysyl-D-alanyl-D-alanine. ATP + UDP-N-acetylmuramoyl-L-alanyl-gamma-D-glutamyl-meso-2,6-diaminopimelate + D-Alanyl-D-alanine <=> ADP + Orthophosphate + UDP-N-acetylmuramoyl-L-alanyl-D-glutamyl-6-carboxy-L-lysyl-D-alanyl-D-alanine (R04617, EC 6.3.2.10). Catalysed by UDP-N-acetylmuramoyl-tripeptide--D-alanyl-D-alanine ligase: RHOM_02230.
  UDP-N-acetylmuramoyl-L-alanyl-D-glutamyl-6-carboxy-L-lysyl-D-alanyl-D-alanine + di-trans,poly-cis-Undecaprenyl phosphate => Undecaprenyl-diphospho-N-acetylmuramoyl-L-alanyl-D-glutamyl-meso-2,6-diaminopimeloyl-D-alanyl-D-alanine. UDP-N-acetylmuramoyl-L-alanyl-D-glutamyl-6-carboxy-L-lysyl-D-alanyl-D-alanine + di-trans,poly-cis-Undecaprenyl phosphate <=> UMP + Undecaprenyl-diphospho-N-acetylmuramoyl-L-alanyl-D-glutamyl-meso-2,6-diaminopimeloyl-D-alanyl-D-alanine (R05630, EC 2.7.8.13). Catalysed by phospho-N-acetylmuramoyl-pentapeptide-transferase: mraY.
  Undecaprenyl-diphospho-N-acetylmuramoyl-L-alanyl-D-glutamyl-meso-2,6-diaminopimeloyl-D-alanyl-D-alanine => Undecaprenyl-diphospho-N-acetylmuramoyl-(N-acetylglucosamine)-L-alanyl-D-glutamyl-meso-2,6-diaminopimeloyl-D-alanyl-D-alanine. Undecaprenyl-diphospho-N-acetylmuramoyl-L-alanyl-D-glutamyl-meso-2,6-diaminopimeloyl-D-alanyl-D-alanine + UDP-N-acetyl-alpha-D-glucosamine <=> Undecaprenyl-diphospho-N-acetylmuramoyl-(N-acetylglucosamine)-L-alanyl-D-glutamyl-meso-2,6-diaminopimeloyl-D-alanyl-D-alanine + UDP (R05032, EC 2.4.1.227). Catalysed by UDP-N-acetylglucosamine--N-acetylmuramyl-(pentapeptide) pyrophosphoryl-undecaprenol N-acetylglucosamine transferase: RHOM_15725.
  UDP-N-acetyl-3-(1-carboxyvinyl)-D-glucosamine => UDP-N-acetylmuramate. UDP-N-acetylmuramate + NADP+ <=> UDP-N-acetyl-3-(1-carboxyvinyl)-D-glucosamine + NADPH + H+ (R03192, EC 1.3.1.98). Catalysed by UDP-N-acetylmuramate dehydrogenase: RHOM_02485.
  D-Alanine <=> D-Alanyl-D-alanine. ATP + 2 D-Alanine <=> ADP + Orthophosphate + D-Alanyl-D-alanine (R01150, EC 6.3.2.4). Catalysed by D-alanine-D-alanine ligase: RHOM_02225.
  trans,trans-Farnesyl diphosphate => di-trans,poly-cis-Undecaprenyl diphosphate. trans,trans-Farnesyl diphosphate + 8 Isopentenyl diphosphate <=> di-trans,poly-cis-Undecaprenyl diphosphate + 8 Diphosphate (R06447, EC 2.5.1.31). Catalysed by undecaprenyl diphosphate synthase: RHOM_07175.
  di-trans,poly-cis-Undecaprenyl diphosphate => di-trans,poly-cis-Undecaprenyl phosphate. di-trans,poly-cis-Undecaprenyl diphosphate + H2O <=> di-trans,poly-cis-Undecaprenyl phosphate + Orthophosphate (R05627, EC 3.6.1.27). Catalysed by undecaprenyl-diphosphatase: RHOM_07820, RHOM_06115.

[Other genes on the map]
  RHOM_02535: Glycosyltransferase Family 51 candidate bifunctional family GT51 b-glycosyltransferase/PBP transpeptidase (candidate murein polymerase) [K05366; EC 2.4.99.28, 3.4.16.4]
  RHOM_14110: Glycosyltransferase Family 51 candidate bifunctional family GT51 b-glycosyltransferase/PBP transpeptidase (candidate murein polymerase) [K18770; EC 2.4.99.28, 3.4.16.4]
  RHOM_07685: peptidoglycan glycosyltransferase [K05515; EC 3.4.16.4]
  RHOM_09200: Peptidoglycan glycosyltransferase [K08384]
  RHOM_09205: peptidoglycan glycosyltransferase [K08384]
  RHOM_08430: peptidase S11 D-alanyl-D-alanine carboxypeptidase 1 [K07258; EC 3.4.16.4]
  RHOM_08445: Serine-type D-Ala-D-Ala carboxypeptidase [K07258; EC 3.4.16.4]
  RHOM_16745: serine-type D-Ala-D-Ala carboxypeptidase [K07258; EC 3.4.16.4]
  RHOM_07655: serine-type D-Ala-D-Ala carboxypeptidase [K07258; EC 3.4.16.4]
